Methionine biosynthesis in Lichenicola cladoniae PAMC 26569

Genome GCF_013201075.1 (Alphaproteobacteria); 6 of 10 orthologous groups present.

- ThrA, Homoserine dehydrogenase (COG0460; EC 1.1.1.3): HN018_RS08640 (WP_171835938.1, 442 aa)
- MetC, Cystathionine gamma-synthase (COG0626; EC 2.5.1.48): HN018_RS04755 (WP_171834433.1, 410 aa), HN018_RS07950 (WP_171835041.1, 431 aa), HN018_RS19635 (WP_171833631.1, 406 aa)
- MET2, Homoserine O-acetyltransferase (COG2021; EC 2.3.1.31): HN018_RS16620 (WP_171833028.1, 334 aa), HN018_RS19195 (WP_171835820.1, 389 aa)
- MetH1, Methionine synthase I (cobalamin-dependent), methyltransferase domain (COG0646; EC 2.1.1.13): HN018_RS16105 (WP_171833110.1, 1171 aa)
- MetH2, Methionine synthase I, cobalamin-binding domain (COG1410; EC 2.1.1.13): HN018_RS16105 (WP_171833110.1, 1171 aa)
- MetK, S-adenosylmethionine synthetase (COG0192; EC 2.5.1.6): HN018_RS00070 (WP_171834261.1, 395 aa)
Not found in this genome: MetA (COG1897), MET17 (COG2873), MetE (COG0620), MetK2 (COG1812)
